Organism: Petunia axillaris
Source: MapMan bin assignment (PLAZA 5.0)

Genes assigned to this bin (4):
Peaxi162Scf00047g00336, Peaxi162Scf00078g01015, Peaxi162Scf00088g01217, Peaxi162Scf00136g01811

MapMan bin: Carbohydrate metabolism > sucrose metabolism > biosynthesis > sucrose-phosphate synthase
Identifier: 3.1.2.7
Parent bin: Carbohydrate metabolism > sucrose metabolism > biosynthesis
